GDP-L-fucose biosynthesis via de novo pathway in Rosistilla ulvae

Class: Nucleotide-sugar biosynthesis. Proteins placed by automatic annotation (unreviewed entries).

Sub-pathway: GDP-L-fucose from GDP-alpha-D-mannose
Step 2 of 2: GDP-L-fucose synthase (EC 1.1.1.271). Genes: fcl (EC9_17630, A0A517LY74)
  GDP-beta-L-fucose + NADP(+) = GDP-4-dehydro-alpha-D-rhamnose + NADPH + H(+) [RHEA:18885]
